Cysteine and methionine metabolism in uncultured Gardnerella sp.
Subsystem of 293424.4 (emmamglass/bacterialvaginosis_interactions), a genome-scale metabolic model of uncultured Gardnerella sp.. It holds 12 reactions and 14 genes.
The model file names no subsystems; reactions are grouped by the subsystem or pathway that their identifiers have in BiGG, VMH, KEGG or MetaCyc, so a group may be only a fragment of its pathway.
The model names genes by KEGG entries, such as gva:HMPREF0424_0220. These are probably homologs, not this organism's own genes.

reaction | equation | compartment | EC | gene rule | PMID
5'-methylthioadenosine nucleosidase | 5-Methylthioadenosine + H2O ⇌ 5-Methylthio-D-ribose + Adenine | cytosol | 3.2.2.16, 3.2.2.9 | gva:HMPREF0424_0220 | -
S-Adenosyl-L-homocysteine homocysteinylribohydrolase | H2O + S-Adenosyl-homocysteine ⇌ S-Ribosylhomocysteine + Adenine | cytosol | 3.2.2.9 | gva:HMPREF0424_0220 | -
5-Methyltetrahydrofolate:L-homocysteine S-methyltransferase | Homocysteine + 5-Methyltetrahydrofolate ⇌ L-Methionine + Tetrahydrofolate | cytosol | 2.1.1.13 | daa:AKL17_2636 | -
Methionine Adenosyltransferase | L-Methionine + H2O + ATP → S-Adenosyl-L-methionine + Phosphate + PPi + H+ | cytosol | 2.5.1.6 | gvg:HMPREF0421_20762 | -
DNA (cytosine-5-)-methyltransferase | DNA cytosine + S-Adenosyl-L-methionine ⇌ DNA 5-methylcytosine + S-Adenosyl-homocysteine + H+ | cytosol | 2.1.1.37 | dsw:QR90_05065 or echg:FY206_05140 or bhy:BHWA1_00699 or gva:HMPREF0424_0082 | -
Serine Acetyltransferase | Acetyl-CoA + L-Serine ⇌ CoA + O-Acetyl-L-serine | cytosol | 2.3.1.30 | gvh:HMPREF9231_0552 or mpl:Mpal_1220 | -
Cysteine Synthase | H2S + O-Acetyl-L-serine → Acetate + L-Cysteine | cytosol | 2.5.1.47, 2.5.1.65 | gvg:HMPREF0421_21031 or pfla:Pflav_073950 | -
CGT | Mercaptopyruvate + L-Glutamate ⇌ L-Cysteine + 2-Oxoglutarate | cytosol | 2.6.1.1, 2.6.1.3 | gva:HMPREF0424_1220 | -
L-Cysteate:2-oxoglutarate aminotransferase | L-Cysteate + 2-Oxoglutarate ⇌ 3-Sulfopyruvate + L-Glutamate | cytosol | 2.6.1.1 | gva:HMPREF0424_1220 | -
3-Sulfino-L-Alanine:2-Oxoglutarate Aminotransferase | 3-Sulfinoalanine + 2-Oxoglutarate ⇌ 3-Sulfinopyruvate + L-Glutamate | cytosol | 2.6.1.1 | gva:HMPREF0424_1220 | -
(R)-2-hydroxyacid:NAD+ oxidoreductase | (2R)-3-Sulfolactate + NAD ⇌ NADH + H+ + 3-Sulfopyruvate | cytosol | 1.1.1.272, 1.1.1.337 | gva:HMPREF0424_0584 | -
L-Serine hydro-lyase (deaminating) | L-Serine ⇌ Dehydroalanine + H2O | cytosol | 4.3.1.17 | gva:HMPREF0424_0569 | -

Genes: gvg:HMPREF0421_20762, dsw:QR90_05065, echg:FY206_05140, bhy:BHWA1_00699, gva:HMPREF0424_0082, gva:HMPREF0424_0220, daa:AKL17_2636, gva:HMPREF0424_1220, gvg:HMPREF0421_21031, pfla:Pflav_073950, gvh:HMPREF9231_0552, mpl:Mpal_1220, gva:HMPREF0424_0584, gva:HMPREF0424_0569